(3E)-4,8-dimethylnona-1,3,7-triene biosynthesis I

Organism: Citrullus lanatus subsp. vulgaris cv. Charleston Gray
Source: WatermelonCyc enzyme list, placed on PMN pathways by enzyme name (computationally predicted pathway/genome database)

Reactions in order:
1. (2E,6E)-farnesyl diphosphate + H2O => (3S,6E)-nerolidol + diphosphate (EC 4.2.3.48; RXN-8616)
   enzyme: (3S)-nerolidol synthase, encoded by CLCG03G005200, CLCG03G005210, CLCG03G005230, CLCG03G005240
2. H+ + (3S,6E)-nerolidol + NADPH + dioxygen => (3E)-4,8-dimethylnona-1,3,7-triene + but-1-en-3-one + NADP+ + 2 H2O (EC 1.14.13; RXN-11911)
   no enzyme is linked to this step in the database
3. (2E,6E)-farnesyl diphosphate + H2O => (3R,6E)-nerolidol + diphosphate (EC 4.2.3.49; RXN-11575)
   no enzyme is linked to this step in the database
4. H+ + (3R,6E)-nerolidol + NADPH + dioxygen => (3E)-4,8-dimethylnona-1,3,7-triene + but-1-en-3-one + NADP+ + 2 H2O (EC 1.14.13; RXN-8619)
   no enzyme is linked to this step in the database

Genes (4): CLCG03G005200, CLCG03G005210, CLCG03G005230, CLCG03G005240

Identifier: PWY-5434
Synonyms: nerolidol biosynthesis; 4,8-dimethyl-1,3(E),7-nonatriene biosynthesis; DMNT biosynthesis
Pathway class: (3E)-4,8-dimethylnona-1,3,7-triene biosynthesis
Linked pathways: (2E,6E)-farnesyl diphosphate -> trans, trans-farnesyl diphosphate biosynthesis
Evidence in the reference record: experimental
References: PMID 12481088, 10805454, 16580034, 10482672, 11607499, 15796607

Summary (from the reference record of this pathway):
General Background The two acyclic homoterpenes (3E)-4,8-dimethylnona-1,3,7-triene (DMNT) and 4,8,12-trimethyl-1,3,7,11-tridecatetraene (TMTT) are widespread constituents of flower fragrances. These homoterpenes are released from the foliage of many plant species following herbivore damage. These compounds are part of the arsenal used in plant tritrophic 'indirect defense', which uses the volatile compounds to attract predators of the herbivores and help them locate their prey so that they do less damage to the host plants [PMID 10517823, 16723271]. It has been suggested that DMNT might be stored as a β-glucoside of its sesquiterpenoid precursor (3S,6E)-nerolidol and is cleaved by a β-glucosidase contained in the regurgitant of the feeding insect. DMNT would then be generated by an oxidative degradation as exemplified in this pathway. Synthesis of sesquiterpenes occurs in the cytosol, however, several studies have shown that the isoprene units of DMNT originate both from the cytosolic mevalonate pathway I and the plastidic methylerythritol phosphate pathway [PMID 15796607, 16580034]. About This Pathway The FPP isoprenoid precursor to this pathway is first acted on by a terpene synthase to form nerolidol. Two different enantiomers may be formed. Different plant species have been observed to contain one or both of these enantiomers (see refs in ) and plant enzymes that produce both the R-enantiomer [PMID 12481088] and the S-enantiomer [PMID 10805454, 10482672] have been experimentally identified. The next step in the pathway is an oxidative degradation. This was long hypothesized to occur through the activity of a cytochrome p450 monooxygenase, but experimental proof was lacking until an Arabidopsis p450 enzyme, CYP82G1, was discovered that can catalyze the formation of DMNT from (3S,6E)-nerolidol when expressed in yeast [PMID 21088219]. CYP82G1 is unlikely to perform this function in planta because Arabidopsis thaliana col does not appear to have a nerolidol synthase. However, several potential orthologs of this enzyme in DMNT-producing species may be good candidates to test for DMNT synthase activty. For example, poplar produces DMNT [PMID 14756770] and has a member of the CYP82 family of enzymes, CYP82L2 with 53% amino acid identity to CYP82G1[PMID 21088219]. Although CYP82G1 acted on the (3S,6E)-nerolidol and a number of other plant species, such as Phaseolus lunatus (lima bean), exclusively act on the S-enantiomer, a broad survey of plants revealed that there are examples of species where both enantiomers can be used. And a direct test revealed that the R-enantiomer can be taken up and used by maize to produce DMNT [PMID 12481088]. Although there is now firm evidence that a cytochrome p450 enzyme can catalyze the formation of DMNT the exact mechanism of enzyme action is still being investigated. For instance, it is possible that CYP82G1 may promote the direct transformation of (3S,6E)-nerolidol to DMNT with the concomittant release of but-1-en-3-one as depicted in this pathway diagram. However, this reaction is labeled a "hypothetical" because this has not been experimentally verified. Interestingly, the formation of but-1-en-3-one has not been detected in reactions using an analogous compound TMTT when CYP82G1 is expressed in yeast (see TMTT biosynthesis)[PMID 21088219]. The authors state that but-1-en-3-one may not be detected because of its high chemical reactivity. However, it is also possible that a two-step conversion may occur that includes the formation of intermediate C-13 compound (E)-geranylacetone. This compound has been detected to exist in numerous plant species such as apple and Eucalyptus falcata [PMID 20860027, 20658674]. Several researchers have examined this (3S,6E)-nerolidol to DMNT chemical conversion in different plants ( and see refs in [PMID 21088219]), but further work will be required to clarify the exact manner in which the final step of this pathway is executed.
